Pyrimidine metabolism - Secundilactobacillus paracollinoides
KEGG pathway lpd00240
Organism: Secundilactobacillus paracollinoides (Prokaryotes > Bacteria > Bacilli > Secundilactobacillus)
The steps and any description are KEGG's general ones. This genome's genes are matched to them by orthology.
Class: Metabolism > Nucleotide metabolism

De novo pyrimidine biosynthesis, glutamine (+ PRPP) => UMP (module M00051, partly present)
Step 1: L-Glutamine => Carbamoyl phosphate. 2 ATP + L-Glutamine + HCO3- + H2O <=> 2 ADP + Orthophosphate + L-Glutamate + Carbamoyl phosphate (R00575, EC 6.3.5.5). Catalysed by carbamoyl-phosphate synthase large subunit: AYR62_10060, AYR62_06420; carbamoyl-phosphate synthase small subunit: AYR62_10055, AYR62_06425.
Step 2: Carbamoyl phosphate => N-Carbamoyl-L-aspartate. Carbamoyl phosphate + L-Aspartate <=> Orthophosphate + N-Carbamoyl-L-aspartate (R01397, EC 2.1.3.2). Catalysed by aspartate carbamoyltransferase catalytic subunit: AYR62_09515.
Step 3: N-Carbamoyl-L-aspartate <=> (S)-Dihydroorotate. (S)-Dihydroorotate + H2O <=> N-Carbamoyl-L-aspartate (R01993, EC 3.5.2.3). Catalysed by dihydroorotase: AYR62_09510.
Step 4: (S)-Dihydroorotate <=> Orotate. (S)-Dihydroorotate + Fumarate <=> Orotate + Succinate (R01867, EC 1.3.98.1). Catalysed by dihydroorotate dehydrogenase (fumarate): AYR62_08915.
Step 5: Orotate + 5-Phospho-alpha-D-ribose 1-diphosphate <=> Orotidine 5'-phosphate. Orotidine 5'-phosphate + Diphosphate <=> Orotate + 5-Phospho-alpha-D-ribose 1-diphosphate (R01870, EC 2.4.2.10). Catalysed by orotate phosphoribosyltransferase: AYR62_09285.
Step 6: Orotidine 5'-phosphate => UMP. Orotidine 5'-phosphate <=> UMP + CO2 (R00965, EC 4.1.1.23). Catalysed by orotidine-5'-phosphate decarboxylase: AYR62_09290.

Pyrimidine deoxyribonucleotide biosynthesis, UDP => dTTP (module M00938, partly present)
Step 1: UDP => dUDP. dUDP + Thioredoxin disulfide + H2O <=> Thioredoxin + UDP (R02018, EC 1.17.4.1). Catalysed by ribonucleoside-diphosphate reductase alpha chain: AYR62_08245; ribonucleoside-diphosphate reductase beta chain: AYR62_08250.
Step 2: dUDP <=> dUTP. Reaction R02331. No gene is listed for this step.
Step 3: dUTP => dUMP. dUTP + H2O <=> dUMP + Diphosphate (R02100, EC 3.6.1.23). Catalysed by dUTP diphosphatase: AYR62_08370.
Step 4: dUMP => dTMP. dUMP + 5,10-Methylenetetrahydrofolate <=> Dihydrofolate + dTMP (R02101, EC 2.1.1.45). Catalysed by thymidylate synthase: AYR62_05940.
Step 5: dTMP => dTDP. ATP + dTMP <=> ADP + dTDP (R02094, EC 2.7.4.9). Catalysed by dTMP kinase: AYR62_08205.
Step 6: dTDP <=> dTTP. Reaction R02093. No gene is listed for this step.

Pyrimidine ribonucleotide biosynthesis, UMP => UDP/UTP,CDP/CTP (module M00052, partly present)
Step 1: UMP <=> UDP. ATP + UMP <=> ADP + UDP (R00158, EC 2.7.4.22). Catalysed by uridylate kinase: pyrH (AYR62_04940).
Step 2: UDP <=> UTP. Reaction R00156. No gene is listed for this step.
Step 3: UTP => CTP. ATP + UTP + Ammonia <=> ADP + Orthophosphate + CTP (R00571, EC 6.3.4.2). Catalysed by CTP synthase: AYR62_02340. Alternatively: ATP + UTP + L-Glutamine + H2O <=> ADP + Orthophosphate + CTP + L-Glutamate (R00573, EC 6.3.4.2). Catalysed by CTP synthase: AYR62_02340.
Step 4: CTP <=> CDP. Reaction R00570. No gene is listed for this step.

Further reactions
* Uracil <=> 5,6-Dihydrouracil. 5,6-Dihydrouracil + NAD+ <=> Uracil + NADH + H+ (R00977, EC 1.3.1.1). Catalysed by dihydropyrimidine dehydrogenase (NAD+) subunit PreT: AYR62_15305; dihydropyrimidine dehydrogenase (NAD+) subunit PreA: AYR62_15300.
* Thymine <=> (R)-5,6-Dihydrothymine. (R)-5,6-Dihydrothymine + NAD+ <=> Thymine + NADH + H+ (R11026, EC 1.3.1.1). Catalysed by dihydropyrimidine dehydrogenase (NAD+) subunit PreT: AYR62_15305; dihydropyrimidine dehydrogenase (NAD+) subunit PreA: AYR62_15300.
* Uracil => UMP. UMP + Diphosphate <=> Uracil + 5-Phospho-alpha-D-ribose 1-diphosphate (R00966, EC 2.4.2.9). Catalysed by uracil phosphoribosyltransferase: AYR62_03810; pyrimidine operon attenuation protein / uracil phosphoribosyltransferase: AYR62_06430.
* Uridine => UMP. ATP + Uridine <=> ADP + UMP (R00964, EC 2.7.1.48). Catalysed by uridine kinase: AYR62_07010.
* Uridine => UMP. UTP + Uridine <=> UDP + UMP (R00967). Catalysed by uridine kinase: AYR62_07010.
* Uridine => UMP. GTP + Uridine <=> GDP + UMP (R00968, EC 2.7.1.48). Catalysed by uridine kinase: AYR62_07010.
* Uridine => UMP. ITP + Uridine <=> IDP + UMP (R00970). Catalysed by uridine kinase: AYR62_07010.
* Uridine <=> Uracil. Uridine + Orthophosphate <=> Uracil + alpha-D-Ribose 1-phosphate (R01876, EC 2.4.2.2). Catalysed by pyrimidine-nucleoside phosphorylase: deoA (AYR62_02010).
* Uridine => UMP. dGTP + Uridine <=> dGDP + UMP (R01880). Catalysed by uridine kinase: AYR62_07010.
* Uridine => UMP. dTTP + Uridine <=> dTDP + UMP (R02097). Catalysed by uridine kinase: AYR62_07010.
* Uridine => UMP. dCTP + Uridine <=> dCDP + UMP (R02327). Catalysed by uridine kinase: AYR62_07010.
* Uridine => UMP. dUTP + Uridine <=> dUDP + UMP (R02332). Catalysed by uridine kinase: AYR62_07010.
* dUMP => dUDP. ATP + dUMP <=> ADP + dUDP (R02098, EC 2.7.4.9). Catalysed by dTMP kinase: AYR62_08205.
* Deoxyuridine => dUMP. ATP + Deoxyuridine <=> ADP + dUMP (R02099, EC 2.7.1.21). Catalysed by thymidine kinase: AYR62_03785.
* Deoxyuridine <=> Uracil. Deoxyuridine + Orthophosphate <=> Uracil + 2-Deoxy-D-ribose 1-phosphate (R02484, EC 2.4.2.2). Catalysed by pyrimidine-nucleoside phosphorylase: deoA.
* Thymidine => dTMP. ATP + Thymidine <=> ADP + dTMP (R01567, EC 2.7.1.21). Catalysed by thymidine kinase: AYR62_03785.
* Thymidine <=> Thymine + 2-Deoxy-D-ribose 1-phosphate. Thymidine + Orthophosphate <=> Thymine + 2-Deoxy-D-ribose 1-phosphate (R01570, EC 2.4.2.2). Catalysed by pyrimidine-nucleoside phosphorylase: deoA.
* UTP => dUTP. dUTP + Thioredoxin disulfide + H2O <=> UTP + Thioredoxin (R02023, EC 1.17.4.2). Catalysed by ribonucleoside-triphosphate reductase (thioredoxin): AYR62_02815.
* Cytosine => Uracil. Cytosine + H2O <=> Uracil + Ammonia (R00974, EC 3.5.4.1). Catalysed by cytosine/creatinine deaminase: AYR62_09860.
* Cytosine <=> Cytidine. Cytidine + Orthophosphate <=> Cytosine + alpha-D-Ribose 1-phosphate (R02296, EC 2.4.2.2). Catalysed by pyrimidine-nucleoside phosphorylase: deoA.
* Cytidine => CMP. ATP + Cytidine <=> ADP + CMP (R00513, EC 2.7.1.48). Catalysed by uridine kinase: AYR62_07010.
* Cytidine => CMP. UTP + Cytidine <=> UDP + CMP (R00516). Catalysed by uridine kinase: AYR62_07010.
* CMP <=> CDP. ATP + CMP <=> ADP + CDP (R00512, EC 2.7.4.25). Catalysed by CMP/dCMP kinase: AYR62_05900.
* CDP => dCDP. dCDP + Thioredoxin disulfide + H2O <=> Thioredoxin + CDP (R02024, EC 1.17.4.1). Catalysed by ribonucleoside-diphosphate reductase alpha chain: AYR62_08245; ribonucleoside-diphosphate reductase beta chain: AYR62_08250.
* dCMP <=> dCDP. ATP + dCMP <=> ADP + dCDP (R01665, EC 2.7.4.25). Catalysed by CMP/dCMP kinase: AYR62_05900.
* Cytidine => CMP. GTP + Cytidine <=> GDP + CMP (R00517, EC 2.7.1.48). Catalysed by uridine kinase: AYR62_07010.
* Cytidine => CMP. dATP + Cytidine <=> dADP + CMP (R01548). Catalysed by uridine kinase: AYR62_07010.
* Cytidine => CMP. dGTP + Cytidine <=> dGDP + CMP (R02091). Catalysed by uridine kinase: AYR62_07010.
* Cytidine => CMP. dCTP + Cytidine <=> dCDP + CMP (R02371). Catalysed by uridine kinase: AYR62_07010.
* Cytidine => CMP. dUTP + Cytidine <=> dUDP + CMP (R02372). Catalysed by uridine kinase: AYR62_07010.
* CTP => dCTP. dCTP + Thioredoxin disulfide + H2O <=> CTP + Thioredoxin (R02022, EC 1.17.4.2). Catalysed by ribonucleoside-triphosphate reductase (thioredoxin): AYR62_02815.
* P1,P4-Bis(5'-uridyl) tetraphosphate => UTP. P1,P4-Bis(5'-uridyl) tetraphosphate + H2O <=> UTP + UMP (R00969, EC 3.6.1.17). Catalysed by bis(5'-nucleosidyl)-tetraphosphatase: AYR62_09120.
* 5-Methylcytosine => Thymine. 5-Methylcytosine + H2O <=> Thymine + Ammonia (R01411, EC 3.5.4.1). Catalysed by cytosine/creatinine deaminase: AYR62_09860.
* 2',3'-Cyclic UMP => 3'-UMP. 2',3'-Cyclic UMP + H2O <=> 3'-UMP (R03538, EC 3.1.4.16). Catalysed by 2',3'-cyclic-nucleotide 2'-phosphodiesterase / 3'-nucleotidase: AYR62_15250; 2',3'-cyclic-nucleotide 2'-phosphodiesterase: AYR62_04105.
* 3'-UMP => Uridine. 3'-UMP + H2O <=> Uridine + Orthophosphate (R01877, EC 3.1.3.6). Catalysed by 2',3'-cyclic-nucleotide 2'-phosphodiesterase / 3'-nucleotidase: AYR62_15250.
* 2',3'-Cyclic CMP => 3'-CMP. 2',3'-Cyclic CMP + H2O <=> 3'-CMP (R03929, EC 3.1.4.16). Catalysed by 2',3'-cyclic-nucleotide 2'-phosphodiesterase / 3'-nucleotidase: AYR62_15250; 2',3'-cyclic-nucleotide 2'-phosphodiesterase: AYR62_04105.
* 3'-CMP => Cytidine. 3'-CMP + H2O <=> Cytidine + Orthophosphate (R02370, EC 3.1.3.6). Catalysed by 2',3'-cyclic-nucleotide 2'-phosphodiesterase / 3'-nucleotidase: AYR62_15250.
